Pentose phosphate pathway in Roseimaritima ulvae

Class: Carbohydrate degradation. Proteins placed by automatic annotation (unreviewed entries).

Sub-pathway: D-glyceraldehyde 3-phosphate and beta-D-fructose 6-phosphate from D-ribose 5-phosphate and D-xylulose 5-phosphate (non-oxidative stage)
Step 2 of 3: transaldolase (EC 2.2.1.2). Genes: tal_1 (UC8_26000, A0A5B9QT43)
  D-sedoheptulose 7-phosphate + D-glyceraldehyde 3-phosphate = D-erythrose 4-phosphate + beta-D-fructose 6-phosphate [RHEA:17053]

Sub-pathway: D-ribulose 5-phosphate from D-glucose 6-phosphate (oxidative stage)
Step 1 of 3: glucose-6-phosphate dehydrogenase (NADP(+)) (EC 1.1.1.49); glucose-6-phosphate dehydrogenase [NAD(P)(+)] (EC 1.1.1.363). Genes: zwf (UC8_58430, A0A5B9QXP0)
  D-glucose 6-phosphate + NADP(+) = 6-phospho-D-glucono-1,5-lactone + NADPH + H(+) [RHEA:15841]
Step 2 of 3: 6-phosphogluconolactonase (EC 3.1.1.31). Genes: pgl_3 (UC8_39890, A0A5B9QW00)
  6-phospho-D-glucono-1,5-lactone + H2O = 6-phospho-D-gluconate + H(+) [RHEA:12556]
Step 3 of 3: phosphogluconate dehydrogenase (NADP(+)-dependent, decarboxylating) (EC 1.1.1.44). Genes: gndA (UC8_25080, A0A5B9QTU0)
  6-phospho-D-gluconate + NADP(+) = D-ribulose 5-phosphate + CO2 + NADPH [RHEA:10116]
